L-kynurenine degradation in Drymodes brunneopygia

Class: Amino-acid degradation. Proteins placed by automatic annotation (unreviewed entries).

Sub-pathway: kynurenate from L-kynurenine
Step 1 of 2: kynurenine--oxoglutarate transaminase (EC 2.6.1.7); cysteine-S-conjugate beta-lyase (EC 4.4.1.13); kynurenine--glyoxylate transaminase (EC 2.6.1.63). Genes: Kyat3 (DRYBRU_R08243, A0A7L3KWP1)
  L-kynurenine + 2-oxoglutarate = kynurenate + L-glutamate + H2O [RHEA:65560]
  an S-substituted L-cysteine + H2O = a thiol + pyruvate + NH4(+) [RHEA:18121]
  L-kynurenine + glyoxylate = kynurenate + glycine + H2O [RHEA:65896]
  3-hydroxy-L-kynurenine + glyoxylate = xanthurenate + glycine + H2O [RHEA:65900]
